# Viral life cycle - HIV-1 - Helicobacter felistomachi
KEGG pathway hfi03250
Organism: Helicobacter felistomachi (Prokaryotes > Bacteria > Campylobacterota > Helicobacter)
Projected from a reference pathway through KEGG orthologs, so not all of it need apply to this organism.
Only part of this genome's gene assignments is listed here.
Class: Genetic Information Processing > Information processing in viruses

Genes
* ppiA (NHP21005_12880): peptidyl-prolyl cis-trans isomerase A (cyclophilin A) [K03767; EC 5.2.1.8]
